# Brast04G097000 targets

Organism: Brachypodium stacei
Source: PlantRegMap
Method: promoter scan with the factor's binding motif, no further support

Genes with the motif in their promoter (571):
Brast01G013800, Brast01G018100, Brast01G026000, Brast01G026100, Brast01G032100, Brast01G033300, Brast01G038900, Brast01G055300, Brast01G066500, Brast01G070100, Brast01G073500, Brast01G075900, Brast01G086100, Brast01G087200, Brast01G100300, Brast01G100400, Brast01G114600, Brast01G117600, Brast01G117700, Brast01G122300, Brast01G125600, Brast01G131900, Brast01G140700, Brast01G141300, Brast01G142200,
Brast01G142400, Brast01G144700, Brast01G146200, Brast01G173600, Brast01G175100, Brast01G176000, Brast01G184600, Brast01G192700, Brast01G204800, Brast01G211200, Brast01G217400, Brast01G219200, Brast01G222400, Brast01G227200, Brast01G232400, Brast01G244000, Brast01G250800, Brast01G256800, Brast01G261200, Brast01G265500, Brast01G265600, Brast01G268000, Brast01G270400, Brast01G273800, Brast01G275300,
Brast01G275900, Brast01G303800, Brast01G304000, Brast01G310900, Brast01G312200, Brast01G318900, Brast01G325000, Brast01G329000, Brast01G331400, Brast01G341300, Brast01G343900, Brast01G355900, Brast01G357200, Brast01G362600, Brast01G373100, Brast01G376200, Brast01G381800, Brast01G390800, Brast01G399300, Brast01G405100, Brast01G409100, Brast01G409900, Brast02G000800, Brast02G003700, Brast02G007400,
Brast02G008300, Brast02G012800, Brast02G015400, Brast02G019100, Brast02G023400, Brast02G025200, Brast02G028900, Brast02G031600, Brast02G036600, Brast02G036700, Brast02G037600, Brast02G037700, Brast02G040400, Brast02G045300, Brast02G047100, Brast02G047700, Brast02G047900, Brast02G053500, Brast02G054200, Brast02G061800, Brast02G065100, Brast02G073600, Brast02G079500, Brast02G090300, Brast02G090800,
Brast02G092000, Brast02G102300, Brast02G109100, Brast02G109600, Brast02G119600, Brast02G122400, Brast02G140600, Brast02G158100, Brast02G160000, Brast02G160400, Brast02G160800, Brast02G165500, Brast02G176300, Brast02G184400, Brast02G196600, Brast02G206500, Brast02G214700, Brast02G217500, Brast02G236400, Brast02G237000, Brast02G237100, Brast02G243300, Brast02G249400, Brast02G251900, Brast02G258100,
Brast02G259900, Brast02G262200, Brast02G267300, Brast02G272300, Brast02G273500, Brast02G277900, Brast02G280300, Brast02G287900, Brast02G288100, Brast02G293000, Brast02G294300, Brast02G295300, Brast02G300400, Brast02G304800, Brast02G306100, Brast02G310200, Brast02G320600, Brast02G321100, Brast02G322600, Brast02G323700, Brast02G337700, Brast02G340000, Brast02G352900, Brast02G359100, Brast02G361800,
Brast02G362600, Brast02G366100, Brast02G370300, Brast02G370400, Brast02G374900, Brast02G378800, Brast02G380200, Brast02G384800, Brast02G388900, Brast02G395600, Brast03G002100, Brast03G022400, Brast03G032000, Brast03G034000, Brast03G034200, Brast03G035300, Brast03G036200, Brast03G036300, Brast03G037000, Brast03G050000, Brast03G056600, Brast03G066700, Brast03G072500, Brast03G074700, Brast03G076600,
Brast03G077600, Brast03G078800, Brast03G081700, Brast03G085600, Brast03G086400, Brast03G094500, Brast03G103200, Brast03G121000, Brast03G123300, Brast03G131000, Brast03G146400, Brast03G154900, Brast03G156900, Brast03G157800, Brast03G163500, Brast03G164700, Brast03G165800, Brast03G166300, Brast03G199300, Brast03G202900, Brast03G203100, Brast03G203200, Brast03G207600, Brast03G209400, Brast03G215200,
Brast03G215400, Brast03G221500, Brast03G224000, Brast03G229300, Brast03G230800, Brast03G231800, Brast03G235500, Brast03G238100, Brast03G242800, Brast03G245100, Brast03G245200, Brast03G247300, Brast03G251900, Brast03G255600, Brast03G261000, Brast03G265400, Brast03G267500, Brast03G276200, Brast03G280100, Brast03G285300, Brast03G296400, Brast03G299500, Brast03G308600, Brast03G312500, Brast04G005500,
Brast04G009000, Brast04G021100, Brast04G025200, Brast04G031100, Brast04G037900, Brast04G038200, Brast04G044200, Brast04G045300, Brast04G052100, Brast04G057800, Brast04G067000, Brast04G081900, Brast04G094900, Brast04G111400, Brast04G118600, Brast04G119400, Brast04G131700, Brast04G139300, Brast04G141100, Brast04G141500, Brast04G144400, Brast04G144500, Brast04G162300, Brast04G162500, Brast04G163100,
Brast04G169000, Brast04G171700, Brast04G175100, Brast04G176100, Brast04G181400, Brast04G182300, Brast04G191800, Brast04G204900, Brast04G205200, Brast04G205700, Brast04G210100, Brast04G211800, Brast04G213400, Brast04G215900, Brast04G216000, Brast04G220200, Brast04G221600, Brast04G236700, Brast04G236800, Brast04G247200, Brast04G248900, Brast04G249300, Brast04G254500, Brast04G255500, Brast04G265900,
Brast04G274600, Brast04G280100, Brast04G288500, Brast04G300200, Brast04G303100, Brast04G308000, Brast04G310000, Brast04G329700, Brast04G334400, Brast04G337500, Brast04G338800, Brast05G007700, Brast05G026600, Brast05G032900, Brast05G034700, Brast05G040100, Brast05G047200, Brast05G047700, Brast05G055100, Brast05G070300, Brast05G087900, Brast05G092500, Brast05G093500, Brast05G096700, Brast05G099200,
Brast05G101400, Brast05G110900, Brast05G112900, Brast05G124200, Brast05G136100, Brast05G139200, Brast05G143500, Brast05G144400, Brast05G144500, Brast05G152200, Brast05G184000, Brast05G190900, Brast05G200300, Brast05G200700, Brast05G208300, Brast05G211300, Brast05G219700, Brast05G220200, Brast05G223100, Brast05G224100, Brast05G227000, Brast05G235100, Brast05G241900, Brast05G255000, Brast05G259700,
Brast05G260000, Brast05G268100, Brast05G269600, Brast05G273400, Brast05G295500, Brast05G301100, Brast06G015600, Brast06G018600, Brast06G018700, Brast06G036600, Brast06G037900, Brast06G038000, Brast06G039800, Brast06G043500, Brast06G047800, Brast06G050000, Brast06G052700, Brast06G054900, Brast06G062900, Brast06G064700, Brast06G071300, Brast06G073000, Brast06G073700, Brast06G073800, Brast06G075600,
Brast06G078200, Brast06G089000, Brast06G099900, Brast06G103300, Brast06G108400, Brast06G111700, Brast06G112700, Brast06G116100, Brast06G116300, Brast06G116800, Brast06G116900, Brast06G119200, Brast06G123000, Brast06G124600, Brast06G125300, Brast06G128600, Brast06G129000, Brast06G131500, Brast06G133700, Brast06G134800, Brast06G139600, Brast06G143000, Brast06G148200, Brast06G150300, Brast06G152400,
Brast06G157300, Brast06G161500, Brast06G177700, Brast06G179100, Brast06G180000, Brast06G180400, Brast06G187100, Brast06G202700, Brast06G212900, Brast06G226200, Brast06G229700, Brast06G232200, Brast06G244300, Brast07G004100, Brast07G006800, Brast07G009000, Brast07G023200, Brast07G032600, Brast07G035300, Brast07G038800, Brast07G049500, Brast07G052000, Brast07G060300, Brast07G061700, Brast07G062000,
Brast07G062400, Brast07G062500, Brast07G062800, Brast07G065000, Brast07G065200, Brast07G069900, Brast07G070900, Brast07G074700, Brast07G075500, Brast07G079200, Brast07G084400, Brast07G095400, Brast07G109600, Brast07G116800, Brast07G130000, Brast07G137000, Brast07G145000, Brast07G146900, Brast07G160100, Brast07G160800, Brast07G164300, Brast07G171700, Brast07G173700, Brast07G181500, Brast07G182100,
Brast07G182200, Brast07G182600, Brast07G188700, Brast07G201900, Brast07G214100, Brast07G218400, Brast07G227900, Brast07G230400, Brast07G230900, Brast07G233400, Brast07G240800, Brast07G244700, Brast07G246200, Brast08G002300, Brast08G005100, Brast08G006900, Brast08G007200, Brast08G012900, Brast08G019400, Brast08G024600, Brast08G033200, Brast08G033300, Brast08G034700, Brast08G038200, Brast08G051200,
Brast08G059600, Brast08G061000, Brast08G070800, Brast08G096200, Brast08G098400, Brast08G103900, Brast08G110000, Brast08G114500, Brast08G131600, Brast08G132800, Brast08G133900, Brast08G152900, Brast08G158200, Brast08G159900, Brast08G162400, Brast08G165200, Brast08G174300, Brast08G179000, Brast08G180900, Brast08G183300, Brast08G189800, Brast08G192200, Brast08G196900, Brast08G198700, Brast08G203400,
Brast08G204500, Brast08G205000, Brast08G218100, Brast08G219300, Brast08G221400, Brast08G222000, Brast08G242500, Brast08G250100, Brast09G008700, Brast09G011800, Brast09G014400, Brast09G028900, Brast09G035400, Brast09G045500, Brast09G046300, Brast09G048400, Brast09G067100, Brast09G068900, Brast09G078600, Brast09G085900, Brast09G102500, Brast09G103700, Brast09G110300, Brast09G111300, Brast09G122100,
Brast09G129800, Brast09G132900, Brast09G133100, Brast09G142000, Brast09G155600, Brast09G160400, Brast09G161300, Brast09G172200, Brast09G173600, Brast09G177700, Brast09G182000, Brast09G185900, Brast09G190500, Brast09G208900, Brast09G209400, Brast09G212800, Brast09G219000, Brast09G219200, Brast09G226900, Brast09G230800, Brast09G241400, Brast09G249800, Brast09G252100, Brast09G256100, Brast09G258500,
Brast09G261700, Brast09G265100, Brast10G006900, Brast10G007300, Brast10G008200, Brast10G009000, Brast10G010300, Brast10G010600, Brast10G019200, Brast10G021800, Brast10G038500, Brast10G039600, Brast10G042200, Brast10G043400, Brast10G049100, Brast10G053100, Brast10G054900, Brast10G056800, Brast10G069500, Brast10G069800, Brast10G073600, Brast10G073700, Brast10G075200, Brast10G081800, Brast10G083200,
Brast10G091000, Brast10G091300, Brast10G104200, Brast10G107400, Brast10G108400, Brast10G122700, Brast10G123200, Brast10G139900, Brast10G143700, Brast10G153700, Brast10G157000, Brast10G158200, Brast10G168900, Brast10G173400, Brast10G177600, Brast10G180500, Brast10G182600, Brast10G183400, Brast10G187900, Brast10G199500, Brast10G201000
